Vitamin B6 metabolism - Bifidobacterium fermentum
KEGG pathway bfk00750
Organism: Bifidobacterium fermentum (Prokaryotes > Bacteria > Actinomycetota > Bifidobacterium)
Derived from the reference map by orthology, which does not show that the pathway is active here.
Class: Metabolism > Metabolism of cofactors and vitamins

Reactions:
2-Oxo-3-hydroxy-4-phosphobutanoate <=> O-Phospho-4-hydroxy-L-threonine. O-Phospho-4-hydroxy-L-threonine + 2-Oxoglutarate <=> 2-Oxo-3-hydroxy-4-phosphobutanoate + L-Glutamate (R05085, EC 2.6.1.52). Catalysed by phosphoserine aminotransferase: serC (QN062_08510).
D-Ribose 5-phosphate + D-Glyceraldehyde 3-phosphate + L-Glutamine => Pyridoxal phosphate. D-Ribose 5-phosphate + D-Glyceraldehyde 3-phosphate + L-Glutamine <=> Pyridoxal phosphate + L-Glutamate + 3 H2O + Orthophosphate (R10089, EC 4.3.3.6). Catalysed by pyridoxal 5'-phosphate synthase pdxS subunit: pdxS (QN062_01360); pyridoxal 5'-phosphate synthase pdxT subunit: pdxT (QN062_01365).
O-Phospho-4-hydroxy-L-threonine => 4-Hydroxy-L-threonine. O-Phospho-4-hydroxy-L-threonine + H2O <=> 4-Hydroxy-L-threonine + Orthophosphate (R05086, EC 4.2.3.1). Catalysed by threonine synthase: thrC (QN062_00560).
Pyridoxal => Pyridoxal phosphate. ATP + Pyridoxal <=> ADP + Pyridoxal phosphate (R00174, EC 2.7.1.35). Catalysed by pyridoxine kinase: QN062_02030.
Pyridoxine => Pyridoxine phosphate. ATP + Pyridoxine <=> ADP + Pyridoxine phosphate (R01909, EC 2.7.1.35). Catalysed by pyridoxine kinase: QN062_02030.
Pyridoxamine => Pyridoxamine phosphate. ATP + Pyridoxamine <=> ADP + Pyridoxamine phosphate (R02493, EC 2.7.1.35). Catalysed by pyridoxine kinase: QN062_02030.

Modules complete in this genome:
Pyridoxal phosphate biosynthesis, R5P + glyceraldehyde-3P + glutamine => pyridoxal-P (M00916)
